# Histidine metabolism - Cydia strobilella (spruce-seed moth)
KEGG pathway cstb00340
Organism: Cydia strobilella (spruce-seed moth) (Eukaryotes > Animals > Insects > Lepidoptera)
Projected from a reference pathway through KEGG orthologs, so not all of it need apply to this organism.
Class: Metabolism > Amino acid metabolism

Reactions
Imidazole-4-acetaldehyde => Imidazole-4-acetate. Imidazole-4-acetaldehyde + NAD+ + H2O <=> Imidazole-4-acetate + NADH + H+ (R04065, EC 1.2.1.3). Catalysed by aldehyde dehydrogenase (NAD+): 134742642, 134742653, 134743607, 134743608, 134743609, 134743610, Aldh (134749003), Aldh-III (134749541); aldehyde dehydrogenase family 7 member A1: Aldh7A1 (134742024).
Carnosine => L-Histidine. Carnosine + H2O <=> beta-Alanine + L-Histidine (R01166, EC 3.4.13.18). Catalysed by cytosolic nonspecific dipeptidase: Cndp2 (134754630).
L-Histidine => Histamine. L-Histidine <=> Histamine + CO2 (R01167, EC 4.1.1.22). Catalysed by histidine decarboxylase: Hdc (134752957).
N-Methylhistamine => Methylimidazole acetaldehyde. N-Methylhistamine + H2O + Oxygen <=> Methylimidazole acetaldehyde + Ammonia + Hydrogen peroxide (R04674, EC 1.4.3.4). Catalysed by monoamine oxidase: shps (134755615).
Carnosine => beta-Alanyl-N(pi)-methyl-L-histidine. S-Adenosyl-L-methionine + Carnosine <=> S-Adenosyl-L-homocysteine + beta-Alanyl-N(pi)-methyl-L-histidine (R02144, EC 2.1.1.22). Catalysed by carnosine N-methyltransferase: 134752645.
